# Protein modification > phosphorylation > TKL protein kinase superfamily > LRR-X protein kinase families

Organism: Arabidopsis thaliana
Source: MapMan bin assignment (MapMan store resource 532)

Protein modification > phosphorylation > TKL protein kinase superfamily > LRR-X protein kinase families > protein kinase (LRR-Xa) (4):
AT3G28450, BIR1, AT1G27190, AT1G69990

Protein modification > phosphorylation > TKL protein kinase superfamily > LRR-X protein kinase families > protein kinase (LRR-Xb) (10):
- PSY1R (Leucine-rich receptor-like protein kinase family protein)
- EMS1 (Leucine-rich repeat transmembrane protein kinase)
- AT1G74360 (Leucine-rich repeat protein kinase family protein)
- BRL3 (BRI1-like 3)
- PSKR2 (phytosylfokine-alpha receptor 2)
- BRL2 (BRI1-like 2)
- BRL1 (BRI1 like)
- AT5G42440 (Protein kinase superfamily protein)
- PSKR1 (phytosulfokin receptor 1)
- BRI1 (Leucine-rich receptor-like protein kinase family protein)

Protein modification > phosphorylation > TKL protein kinase superfamily > LRR-X protein kinase families > protein kinase (LRR-Xc) (2):
- AT2G41820 (Leucine-rich repeat protein kinase family protein)
- AT1G34420 (leucine-rich repeat transmembrane protein kinase family protein)

Identifier: 18.4.1.10
Parent bin: Protein modification > phosphorylation > TKL protein kinase superfamily
Child terms with annotated genes: Protein modification > phosphorylation > TKL protein kinase superfamily > LRR-X protein kinase families > protein kinase (LRR-Xa) (4); Protein modification > phosphorylation > TKL protein kinase superfamily > LRR-X protein kinase families > protein kinase (LRR-Xb) (10); Protein modification > phosphorylation > TKL protein kinase superfamily > LRR-X protein kinase families > protein kinase (LRR-Xc) (2)
